C4 acid pathway in Dichanthelium oligosanthes

Class: Photosynthesis. Proteins placed by automatic annotation (unreviewed entries).

Member: alanine transaminase (EC 2.6.1.2). Genes: BAE44_0024634 (A0A1E5UN94), BAE44_0007021 (A0A1E5W3T9), BAE44_0001278 (A0A1E5WJX0)
  L-alanine + 2-oxoglutarate = pyruvate + L-glutamate [RHEA:19453]
Member: alanine--glyoxylate transaminase (EC 2.6.1.44); glycine transaminase (EC 2.6.1.4). Genes: BAE44_0024104 (A0A1E5UPQ4)
  glyoxylate + L-alanine = glycine + pyruvate [RHEA:24248]
  glycine + 2-oxoglutarate = glyoxylate + L-glutamate [RHEA:14089]
Other members. Genes: BAE44_0000162 (A0A1E5WN67)
